Oxidative phosphorylation - Pseudarthrobacter quantipunctorum
KEGG pathway pqa00190
Organism: Pseudarthrobacter quantipunctorum (Prokaryotes > Bacteria > Actinomycetota > Pseudarthrobacter)
Projected from a reference pathway through KEGG orthologs, so not all of it need apply to this organism.
Only part of this genome's gene assignments is listed here.
Class: Metabolism > Energy metabolism

Reactions
Succinate + Quinone => Fumarate + Hydroquinone. Quinone + Succinate <=> Hydroquinone + Fumarate (R02164, EC 1.3.5.1). Catalysed by succinate dehydrogenase flavoprotein subunit: sdhA (WHH00_13145); succinate dehydrogenase cytochrome b subunit: sdhC (WHH00_13135).

Other genes on the map
cydB (WHH00_10860): cytochrome bd ubiquinol oxidase subunit II [K00426; EC 7.1.1.7]
WHH00_17395: inorganic diphosphatase [K01507; EC 3.6.1.1]
atpB (WHH00_06730): F-type H+-transporting ATPase subunit a [K02108]
atpE (WHH00_06735): F-type H+-transporting ATPase subunit c [K02110]
atpA (WHH00_06750): F-type H+/Na+-transporting ATPase subunit alpha [K02111; EC 7.1.2.2, 7.2.2.1]
atpD (WHH00_06760): F-type H+/Na+-transporting ATPase subunit beta [K02112; EC 7.1.2.2, 7.2.2.1]
WHH00_06755: F0F1 ATP synthase subunit gamma [K02115]
WHH00_09575: COX15/CtaA family protein [K02259; EC 1.17.99.9]
ctaD (WHH00_08995): cytochrome c oxidase subunit I [K02274; EC 7.1.1.9]
ctaD (WHH00_13495): cytochrome c oxidase subunit I [K02274; EC 7.1.1.9]
coxB (WHH00_08990): cytochrome c oxidase subunit II [K02275; EC 7.1.1.9]
WHH00_09020: Rieske 2Fe-2S domain-containing protein [K03890; EC 7.1.1.8]
WHH00_09000: cytochrome c oxidase subunit 4 [K27109; EC 7.1.1.9]

Modules complete in this genome
Succinate dehydrogenase, prokaryotes (M00149)
Cytochrome bc1 complex respiratory unit (M00151)
Cytochrome c oxidase, prokaryotes (M00155)
F-type ATPase, prokaryotes and chloroplasts (M00157)
